One subsystem of AGORA2 Pseudomonas putida PC2, a genome-scale metabolic model of Pseudomonas putida PC2, version 2.01: 3 reactions and 2 genes.
Reactions are grouped by the subsystem they have in other AGORA2 strains.

reaction | equation | compartment | EC | gene rule | PMID
Dimethylallyltranstransferase | Dimethylallyl diphosphate + Isopentenyl diphosphate → Geranyl diphosphate + Diphosphate | cytoplasm | 2.5.1.1 | unknown genes and Pseudomonas_putida_PC2__.RAST.CDS.1010 | -
Geranyltranstransferase | Geranyl diphosphate + Isopentenyl diphosphate → Farnesyl diphosphate + Diphosphate | cytoplasm | 2.5.1.10 | Pseudomonas_putida_PC2__.RAST.CDS.1010 and unknown genes | -
Farnesyltranstransferase (Trans, Trans, Cis-Geranylgeranyl Diphosphate-Generating) | Farnesyl diphosphate + Isopentenyl diphosphate → Diphosphate + trans,trans,cis-Geranylgeranyl diphosphate | cytoplasm | 2.5.1.- | Pseudomonas_putida_PC2__.RAST.CDS.4485 | -

Genes: Pseudomonas_putida_PC2__.RAST.CDS.1010, Pseudomonas_putida_PC2__.RAST.CDS.4485

Subsystem: Cholesterol metabolism